A KEGG organism pathway
Organism: Larus michahellis (yellow-legged gull) (Eukaryotes > Animals > Birds > other Neoaves)
Genes are placed on KEGG's reference pathway by orthology. The organism may not use every step.
Only part of this genome's gene assignments is listed here.

[Reaction sequence 1 (genes listed for only part of it)]
(1) D-Glucose 1-phosphate => UDP-glucose. UTP + D-Glucose 1-phosphate <=> Diphosphate + UDP-glucose (R00289, EC 2.7.7.9). Catalysed by UTP--glucose-1-phosphate uridylyltransferase: UGP2 (141740453).
(2) UDP-glucose => Amylose. UDP-glucose + Amylose <=> UDP + Amylose (R00292, EC 2.4.1.11). Catalysed by glycogen synthase: 141737457, GYS2 (141743325); glycogenin: GYG1 (141745334), GYG2 (141751029).
(3) From the substrate of step 1: D-Glucose 1-phosphate => ADP-glucose. Reaction R00948.
(4) ADP-glucose => Amylose. Reaction R02421.
(5) Amylose <=> Starch (R02110, EC 2.4.1.18). Catalysed by 1,4-alpha-glucan branching enzyme: GBE1 (141747994).

[Reaction sequence 2]
(1) Starch => D-Glucose 1-phosphate. Starch + Orthophosphate <=> Amylose + D-Glucose 1-phosphate (R02111, EC 2.4.1.1). Catalysed by glycogen phosphorylase: PYGB (141740306), PYGL (141742093); glycogen debranching enzyme: AGL (141747192).
(2) D-Glucose 1-phosphate <=> D-Glucose 6-phosphate (R08639, EC 5.4.2.2). Catalysed by phosphoglucomutase: PGM1 (141747897).

[Further reactions]
  D-Glucose => D-Glucose 6-phosphate. ATP + D-Glucose <=> ADP + D-Glucose 6-phosphate (R00299, EC 2.7.1.1, 2.7.1.2). Catalysed by hexokinase: 141733445, 141745271, 141745272, HK3 (141749931); glucokinase: GCK (141733328).
  D-Glucose 6-phosphate => D-Glucose. D-Glucose 6-phosphate + H2O <=> D-Glucose + Orthophosphate (R00303, EC 3.1.3.9). Catalysed by glucose-6-phosphatase: G6PC3 (141732534), G6PC1 (141732827), G6PC2 (141746922).
  D-Glucose 6-phosphate <=> D-Fructose 6-phosphate (R00771, EC 5.3.1.9). Catalysed by glucose-6-phosphate isomerase: GPI (141741846).
  D-Glucose 1-phosphate => alpha-D-Glucose 1,6-bisphosphate. 3-Phospho-D-glyceroyl phosphate + D-Glucose 1-phosphate <=> 3-Phospho-D-glycerate + alpha-D-Glucose 1,6-bisphosphate (R01660, EC 2.7.1.106). Catalysed by glucose-1,6-bisphosphate synthase: PGM2L1 (141737488).
  Cellobiose => D-Glucose. Cellobiose + H2O <=> 2 D-Glucose (R00306, EC 3.2.1.21). Catalysed by beta-glucosidase: 141733007.
  Cellodextrin => Cellobiose + D-Glucose. Cellodextrin + (n-2) H2O <=> (n-2) D-Glucose + Cellobiose (R02887, EC 3.2.1.21). Catalysed by beta-glucosidase: 141733007.
  Starch => D-Glucose. Starch + H2O <=> D-Glucose + Starch (R01790, EC 3.2.1.3). Catalysed by maltase-glucoamylase: SI (141744526).
  Starch <=> Dextrin + Maltose (R02112, EC 3.2.1.1). Catalysed by alpha-amylase: 141747490.
  Maltose => D-Glucose. Maltose + H2O <=> 2 D-Glucose (R00028, EC 3.2.1.20). Catalysed by maltase-glucoamylase: SI; lysosomal alpha-glucosidase: 141747044, GAA (141751412); neutral alpha-glucosidase C: GANC (141742422).
  Dextrin => D-Glucose. Dextrin + H2O <=> D-Glucose + Dextrin (R01791, EC 3.2.1.3). Catalysed by maltase-glucoamylase: SI.
  Maltodextrin => Maltose. Maltodextrin + H2O <=> Maltose (R11262, EC 3.2.1.1). Catalysed by alpha-amylase: 141747490.
  UDP-glucose => D-Glucose 1-phosphate. UDP-glucose + H2O <=> UMP + D-Glucose 1-phosphate (R00287, EC 3.6.1.9). Catalysed by ectonucleotide pyrophosphatase/phosphodiesterase family member 1/3: ENPP1 (141740994), ENPP3 (141740995).
  Sucrose => D-Glucose + D-Fructose. Sucrose + H2O <=> D-Fructose + D-Glucose (R00801, EC 3.2.1.20). Catalysed by maltase-glucoamylase: SI; lysosomal alpha-glucosidase: 141747044, GAA; neutral alpha-glucosidase C: GANC.
  D-Fructose => D-Fructose 6-phosphate. ATP + D-Fructose <=> ADP + D-Fructose 6-phosphate (R00760, EC 2.7.1.1). Catalysed by hexokinase: 141733445, 141745271, 141745272, HK3.
  beta-D-Glucoside => D-Glucose. beta-D-Glucoside + H2O <=> D-Glucose + ROH (R03527, EC 3.2.1.21). Catalysed by beta-glucosidase: 141733007.

[Other genes on the map]
  PGM2 (141743503): phosphoglucomutase / phosphopentomutase [K15779; EC 5.4.2.2, 5.4.2.7]

The pathway described above: Starch and sucrose metabolism - Larus michahellis (yellow-legged gull)
KEGG pathway lmic00500
Class: Metabolism > Carbohydrate metabolism

[Modules complete in this genome]
  Glycogen degradation, glycogen => glucose-6P (M00855)
  Glycogen biosynthesis, glucose-1P => glycogen/starch (M00854)
